L-valine biosynthesis in Microbacterium bovistercoris

Class: Amino-acid biosynthesis. Proteins placed by automatic annotation (unreviewed entries).

Sub-pathway: L-valine from pyruvate
Step 1 of 4: acetolactate synthase (EC 2.2.1.6). Genes: DY023_13180 (A0A371NRM8), DY023_13185 (A0A371NRP5)
  2 pyruvate + H(+) = (2S)-2-acetolactate + CO2 [RHEA:25249]
Step 2 of 4: ketol-acid reductoisomerase (NADP(+)) (EC 1.1.1.86); ketol-acid reductoisomerase [NAD(P)(+)] (EC 1.1.1.383). Genes: ilvC (DY023_13175, A0A371NRR4)
  (2R)-2,3-dihydroxy-3-methylbutanoate + NADP(+) = (2S)-2-acetolactate + NADPH + H(+) [RHEA:22068]
  (2R,3R)-2,3-dihydroxy-3-methylpentanoate + NADP(+) = (S)-2-ethyl-2-hydroxy-3-oxobutanoate + NADPH + H(+) [RHEA:13493]
Step 3 of 4: dihydroxy-acid dehydratase (EC 4.2.1.9). Genes: ilvD (DY023_13190, A0A371NTC2), ilvD (DY023_05030, A0A371NW42)
  (2R,3R)-2,3-dihydroxy-3-methylpentanoate = (S)-3-methyl-2-oxopentanoate + H2O [RHEA:27694]
  (2R)-2,3-dihydroxy-3-methylbutanoate = 3-methyl-2-oxobutanoate + H2O [RHEA:24809]
Step 4 of 4: branched-chain-amino-acid transaminase (EC 2.6.1.42). Genes: DY023_13100 (A0A371NRX2)
  L-valine + 2-oxoglutarate = 3-methyl-2-oxobutanoate + L-glutamate [RHEA:24813]
  L-isoleucine + 2-oxoglutarate = (S)-3-methyl-2-oxopentanoate + L-glutamate [RHEA:24801]
  L-leucine + 2-oxoglutarate = 4-methyl-2-oxopentanoate + L-glutamate [RHEA:18321]
